L-proline biosynthesis in Pseudoclavibacter endophyticus

Class: Amino-acid biosynthesis. Proteins placed by automatic annotation (unreviewed entries).

Sub-pathway: L-glutamate 5-semialdehyde from L-glutamate
Step 1 of 2: glutamate 5-kinase (EC 2.7.2.11). Genes: proB (F8O04_07060, A0A6H9WWI9)
  L-glutamate + ATP = L-glutamyl 5-phosphate + ADP [RHEA:14877]
Step 2 of 2: glutamate-5-semialdehyde dehydrogenase (EC 1.2.1.41). Genes: proA (F8O04_07065, A0A6H9WSE4)
  L-glutamate 5-semialdehyde + phosphate + NADP(+) = L-glutamyl 5-phosphate + NADPH + H(+) [RHEA:19541]

Sub-pathway: L-proline from L-glutamate 5-semialdehyde
Step 1 of 1: pyrroline-5-carboxylate reductase (EC 1.5.1.2). Genes: proC (F8O04_01035, A0A6H9WHK4)
  L-proline + NAD(+) = (S)-1-pyrroline-5-carboxylate + NADH + 2 H(+) [RHEA:14105]
  L-proline + NADP(+) = (S)-1-pyrroline-5-carboxylate + NADPH + 2 H(+) [RHEA:14109]

Not placed at a step:
Other members. Genes: rocD (F8O04_01250, A0A6H9WQL6)
